L-serine biosynthesis in Phytophthora ramorum

Class: Amino-acid biosynthesis. Proteins placed by automatic annotation (unreviewed entries).

Sub-pathway: L-serine from 3-phospho-D-glycerate
Step 1 of 3: phosphoglycerate dehydrogenase (EC 1.1.1.95). Genes: Phyra80380 (H3GTD6)
  (2R)-3-phosphoglycerate + NAD(+) = 3-phosphooxypyruvate + NADH + H(+) [RHEA:12641]
Step 1 of 3: phosphoglycerate dehydrogenase (EC 1.1.1.95); 2-oxoglutarate reductase (EC 1.1.1.399). Genes: Phyra71849 (H3GB43)
  (2R)-3-phosphoglycerate + NAD(+) = 3-phosphooxypyruvate + NADH + H(+) [RHEA:12641]
  (R)-2-hydroxyglutarate + NAD(+) = 2-oxoglutarate + NADH + H(+) [RHEA:49612]

Not placed at a step:
Other members. Genes: Phyra83432 (H3GZZ4)
